Cell cycle organisation > mitosis and meiosis > metaphase to anaphase transition
Quercus lobata, MapMan bin assignment (PLAZA 5.0)

Identifier: 13.3.3
Parent bin: Cell cycle organisation > mitosis and meiosis
Child terms with annotated genes: Cell cycle organisation > mitosis and meiosis > metaphase to anaphase transition > Anaphase-Promoting Complex/Cyclosome (APC/C)-dependent ubiquitination (30)

Cell cycle organisation > mitosis and meiosis > metaphase to anaphase transition > Anaphase-Promoting Complex/Cyclosome (APC/C)-dependent ubiquitination (30):
APC10, APC7, HBT, LOC115951255, LOC115952286, LOC115954853, LOC115955965, LOC115960880, LOC115963448, LOC115964461, LOC115979138, LOC115981776, LOC115983908, LOC115987740, LOC115988535, LOC115991628, LOC115991951, QL02p031126, QL02p081076, QL03p013942, QL03p068099, QL04p064786, QL05p043498, QL05p043518, QL07p023657,
QL08p026113, QL08p045017, QL08p063313, QL10p027831, QL93p2016_0008
